Organism: Schistosoma mansoni. Proteins placed by automatic annotation (unreviewed entries).

Sub-pathway: D-glyceraldehyde 3-phosphate and glycerone phosphate from D-glucose
Step 2 of 4: glucose-6-phosphate isomerase (EC 5.3.1.9). Genes: pgi (G4VPH5)
  alpha-D-glucose 6-phosphate = beta-D-fructose 6-phosphate [RHEA:11816]
Step 3 of 4: 6-phosphofructokinase (EC 2.7.1.11). Genes: G4VKA6, A0A3Q0KF43
  beta-D-fructose 6-phosphate + ATP = beta-D-fructose 1,6-bisphosphate + ADP + H(+) [RHEA:16109]

Sub-pathway: D-glyceraldehyde 3-phosphate from glycerone phosphate
Step 1 of 1: triose-phosphate isomerase (EC 5.3.1.1). Genes: G4V6B9
  D-glyceraldehyde 3-phosphate = dihydroxyacetone phosphate [RHEA:18585]

Sub-pathway: pyruvate from D-glyceraldehyde 3-phosphate
Step 1 of 5: glyceraldehyde-3-phosphate dehydrogenase (phosphorylating) (EC 1.2.1.12); glyceraldehyde-3-phosphate dehydrogenase (NAD(P)(+)) (phosphorylating) (EC 1.2.1.59). Genes: G4V5I4
  D-glyceraldehyde 3-phosphate + phosphate + NAD(+) = (2R)-3-phospho-glyceroyl phosphate + NADH + H(+) [RHEA:10300]
Step 5 of 5: pyruvate kinase (EC 2.7.1.40). Genes: A0A3Q0KH21, A0A5K4EZZ9
  pyruvate + ATP = phosphoenolpyruvate + ADP + H(+) [RHEA:18157]

Not placed at a step:
Other members. Genes: A0A5K4FCA4

Pathway: glycolysis (carbohydrate degradation) in Schistosoma mansoni.
